Lyases: phosphorus-oxygen lyases (EC 4.6) in the metabolic network seed_Seed190485_4 of Xanthomonas campestris pv. campestris (strain ATCC 33913 / DSM 3586 / NCPPB 528 / LMG 568 / P 25)

- 2-Phospho-4-(cytidine 5'-diphospho)-2-C-methyl-D-erythritol CMP-lyase (cyclizing) (rxn03910): CMP + 2-C-methyl-D-erythritol 2,4-cyclic diphosphate <=> 4-CDP-2-C-methyl-D-erythritol 2-phosphate [cytoplasm]. Genes: peg.1815. EC 4.6.1.12
- ATP diphosphate-lyase (cyclizing; 3',5'-cyclic-AMP-forming) (rxn00065): ATP => diphosphate + 3',5'-cyclic AMP [cytoplasm]. Genes: peg.267. EC 4.6.1.1
